Biotin biosynthesis in Streptomyces antimycoticus

Class: Cofactor biosynthesis. Proteins placed by automatic annotation (unreviewed entries).

Sub-pathway: 7,8-diaminononanoate from 8-amino-7-oxononanoate (SAM route)
Step 1 of 1: adenosylmethionine--8-amino-7-oxononanoate transaminase (EC 2.6.1.62). Genes: bioA (SANT12839_082560, A0A4D4KGR6)
  (8S)-8-amino-7-oxononanoate + S-adenosyl-L-methionine = S-adenosyl-4-methylsulfanyl-2-oxobutanoate + (7R,8S)-7,8-diammoniononanoate [RHEA:16861]

Sub-pathway: biotin from 7,8-diaminononanoate
Step 1 of 2: dethiobiotin synthase (EC 6.3.3.3). Genes: bioD (SANT12839_082550, A0A4D4KNB4)
  (7R,8S)-7,8-diammoniononanoate + CO2 + ATP = (4R,5S)-dethiobiotin + ADP + phosphate + 3 H(+) [RHEA:15805]
Step 2 of 2: biotin synthase (EC 2.8.1.6). Genes: bioB (SANT12839_082570, A0A4D4KEI6)
  (4R,5S)-dethiobiotin + (sulfur carrier)-SH + 2 reduced [2Fe-2S]-[ferredoxin] + 2 S-adenosyl-L-methionine = (sulfur carrier)-H + biotin + 2 5'-deoxyadenosine + 2 L-methionine + 2 oxidized [2Fe-2S]-[ferredoxin] [RHEA:22060]
